A KEGG organism pathway
Organism: Hyperoodon ampullatus (northern bottlenose whale)
Derived from the reference map by orthology, which does not show that the pathway is active here.
Only part of this genome's gene assignments is listed here.

## Reaction sequence 1 (genes listed for only part of it)
Step 1: Betaine => N,N-Dimethylglycine. Betaine + L-Homocysteine <=> N,N-Dimethylglycine + L-Methionine (R02821, EC 2.1.1.5). Catalysed by betaine-homocysteine S-methyltransferase: LOC307052581 (307052581).
Step 2: N,N-Dimethylglycine => Sarcosine. Reaction R01565.
Step 3: Sarcosine => Glycine. Sarcosine + Tetrahydrofolate + Electron-transferring flavoprotein <=> Glycine + 5,10-Methylenetetrahydrofolate + Reduced electron-transferring flavoprotein (R00611, EC 1.5.8.3). Catalysed by sarcosine dehydrogenase: SARDH (307054154).

## Reaction sequence 2 (genes listed for only part of it)
Step 1: L-Methionine => S-Adenosyl-L-methionine. Orthophosphate + Diphosphate + S-Adenosyl-L-methionine <=> ATP + L-Methionine + H2O (R00177, EC 2.5.1.6). Catalysed by S-adenosylmethionine synthetase: MAT2B (307051711), MAT1A (307057625).
Step 2: S-Adenosyl-L-methionine => S-Adenosyl-L-homocysteine. S-Adenosyl-L-methionine + DNA cytosine <=> S-Adenosyl-L-homocysteine + 5-Methylcytosine in DNA (R04858, EC 2.1.1.37). Catalysed by DNA (cytosine-5)-methyltransferase 3: DNMT3A (307064206).
Step 3: S-Adenosyl-L-homocysteine => L-Homocysteine. Reaction R00192.
Step 4: L-Serine + L-Homocysteine => L-Cystathionine. L-Serine + L-Homocysteine <=> L-Cystathionine + H2O (R01290, EC 4.2.1.22). Catalysed by cystathionine beta-synthase: CBS (307053589).

## Further reactions
  Choline => Betaine aldehyde. Choline + Acceptor <=> Betaine aldehyde + Reduced acceptor (R01025, EC 1.1.99.1). Catalysed by choline dehydrogenase: CHDH (307059238).
  Tetrahydrofolate <=> 5,10-Methylenetetrahydrofolate. [Protein]-S8-aminomethyldihydrolipoyllysine + Tetrahydrofolate <=> Dihydrolipoylprotein + 5,10-Methylenetetrahydrofolate + Ammonia (R04125, EC 2.1.2.10). Catalysed by glycine cleavage system T protein (aminomethyltransferase): AMT (307059429).
  5,10-Methylenetetrahydrofolate => 5-Methyltetrahydrofolate. 5-Methyltetrahydrofolate + NADP+ <=> 5,10-Methylenetetrahydrofolate + NADPH + H+ (R01224, EC 1.5.1.53). Catalysed by methylenetetrahydrofolate reductase (NADPH): MTHFR (307049023).
  Dihydrofolate <=> Tetrahydrofolate. Tetrahydrofolate + NAD+ <=> Dihydrofolate + NADH + H+ (R00936, EC 1.5.1.3). Catalysed by dihydrofolate reductase: DHFR (307052249), LOC307056010 (307056010), LOC307063522 (307063522).
  Dihydrofolate <=> Tetrahydrofolate. Tetrahydrofolate + NADP+ <=> Dihydrofolate + NADPH + H+ (R00939, EC 1.5.1.3). Catalysed by dihydrofolate reductase: DHFR, LOC307056010, LOC307063522.
  5,10-Methenyltetrahydrofolate => Folinic acid. Folinic acid <=> 5,10-Methenyltetrahydrofolate + H2O (R02300, EC 2.1.2.10). Catalysed by glycine cleavage system T protein (aminomethyltransferase): AMT.
  Folinic acid => 5,10-Methenyltetrahydrofolate. ATP + Folinic acid + H+ <=> ADP + Orthophosphate + 5,10-Methenyltetrahydrofolate (R02301, EC 6.3.3.2). Catalysed by 5-formyltetrahydrofolate cyclo-ligase: LOC307050685 (307050685).
  5,10-Methenyltetrahydrofolate => Tetrahydrofolate. 5'-Phosphoribosylglycinamide + 5,10-Methenyltetrahydrofolate + H2O <=> 5'-Phosphoribosyl-N-formylglycinamide + Tetrahydrofolate (R04326, EC 2.1.2.2). Catalysed by phosphoribosylamine--glycine ligase / phosphoribosylglycinamide formyltransferase / phosphoribosylformylglycinamidine cyclo-ligase: GART (307053552).
  10-Formyltetrahydrofolate => Tetrahydrofolate. 10-Formyltetrahydrofolate + NADP+ + H2O <=> Tetrahydrofolate + CO2 + NADPH + H+ (R00941, EC 1.5.1.6). Catalysed by formyltetrahydrofolate dehydrogenase: ALDH1L1 (307059461), ALDH1L2 (307060760).
  10-Formyltetrahydrofolate <=> Tetrahydrofolate. 10-Formyltetrahydrofolate + 5'-Phosphoribosylglycinamide <=> Tetrahydrofolate + 5'-Phosphoribosyl-N-formylglycinamide (R04325, EC 2.1.2.2). Catalysed by phosphoribosylamine--glycine ligase / phosphoribosylglycinamide formyltransferase / phosphoribosylformylglycinamidine cyclo-ligase: GART.
  10-Formyltetrahydrofolate <=> Tetrahydrofolate. 10-Formyltetrahydrofolate + 1-(5'-Phosphoribosyl)-5-amino-4-imidazolecarboxamide <=> Tetrahydrofolate + 1-(5'-Phosphoribosyl)-5-formamido-4-imidazolecarboxamide (R04560, EC 2.1.2.3). Catalysed by phosphoribosylaminoimidazolecarboxamide formyltransferase / IMP cyclohydrolase: ATIC (307056992).
  L-Homocysteine => L-Methionine. S-Methyl-L-methionine + L-Homocysteine <=> 2 L-Methionine (R11063, EC 2.1.1.10). Catalysed by homocysteine S-methyltransferase: LOC307052582 (307052582).
  Folate => Tetrahydrofolate. Tetrahydrofolate + 2 NAD+ <=> Folate + 2 NADH + 2 H+ (R00937, EC 1.5.1.3). Catalysed by dihydrofolate reductase: DHFR, LOC307056010, LOC307063522.
  Folate => Tetrahydrofolate. Tetrahydrofolate + 2 NADP+ <=> Folate + 2 NADPH + 2 H+ (R00940, EC 1.5.1.3). Catalysed by dihydrofolate reductase: DHFR, LOC307056010, LOC307063522.
  Folate <=> Dihydrofolate. Dihydrofolate + NAD+ <=> Folate + NADH + H+ (R02235, EC 1.5.1.3). Catalysed by dihydrofolate reductase: DHFR, LOC307056010, LOC307063522.
  Folate <=> Dihydrofolate. Dihydrofolate + NADP+ <=> Folate + NADPH + H+ (R02236, EC 1.5.1.3). Catalysed by dihydrofolate reductase: DHFR, LOC307056010, LOC307063522.

## Other genes on the map
  LOC307049293 (307049293): dihydrolipoyl dehydrogenase [K00382; EC 1.8.1.4]
  LOC307057455 (307057455): dihydrolipoyl dehydrogenase [K00382; EC 1.8.1.4]
  DLD (307057827): dihydrolipoyl dehydrogenase [K00382; EC 1.8.1.4]

Name of this pathway: One carbon pool by folate - Hyperoodon ampullatus (northern bottlenose whale)
KEGG pathway hamp00670
Class: Metabolism > Metabolism of cofactors and vitamins

## Modules complete in this genome
  Betaine metabolism, animals, betaine => glycine (M00974)
